Adenosylcobalamin biosynthesis in Hymenobacter setariae

Class: Cofactor biosynthesis. Proteins placed by automatic annotation (unreviewed entries).

Sub-pathway: cob(II)yrinate a,c-diamide from sirohydrochlorin (anaerobic route)
Step 10 of 10: cobyrinate a,c-diamide synthase (glutamine-hydrolyzing) (EC 6.3.5.11). Genes: cbiA (FNT36_04375, A0A558C3I9)
  cob(II)yrinate + 2 L-glutamine + 2 ATP + 2 H2O = cob(II)yrinate a,c diamide + 2 L-glutamate + 2 ADP + 2 phosphate + 2 H(+) [RHEA:26289]

Sub-pathway: adenosylcobalamin from cob(II)yrinate a,c-diamide
Step 2 of 7: corrinoid adenosyltransferase (EC 2.5.1.17). Genes: FNT36_10725 (A0A558BZD1), FNT36_04410 (A0A558C3K4)
  2 cob(II)yrinate a,c diamide + reduced [electron-transfer flavoprotein] + 2 ATP = 2 adenosylcob(III)yrinate a,c-diamide + 2 triphosphate + oxidized [electron-transfer flavoprotein] + 3 H(+) [RHEA:11528]
  2 cob(II)alamin + reduced [electron-transfer flavoprotein] + 2 ATP = 2 adenosylcob(III)alamin + 2 triphosphate + oxidized [electron-transfer flavoprotein] + 3 H(+) [RHEA:28671]
Step 5 of 7: adenosylcobinamide-phosphate guanylyltransferase (EC 2.7.7.62); adenosylcobinamide kinase (EC 2.7.1.156). Genes: FNT36_04405 (A0A558C3F2)
  adenosylcob(III)inamide phosphate + GTP + H(+) = adenosylcob(III)inamide-GDP + diphosphate [RHEA:22712]
  adenosylcob(III)inamide + GTP = adenosylcob(III)inamide phosphate + GDP + H(+) [RHEA:15765]
  adenosylcob(III)inamide + ATP = adenosylcob(III)inamide phosphate + ADP + H(+) [RHEA:15769]
Step 7 of 7: adenosylcobinamide-GDP ribazoletransferase (EC 2.7.8.26). Genes: cobS (FNT36_04420, A0A558C3I6)
  alpha-ribazole 5'-phosphate + adenosylcob(III)inamide-GDP = adenosylcob(III)alamin 5'-phosphate + GMP + H(+) [RHEA:23560]
  alpha-ribazole + adenosylcob(III)inamide-GDP = adenosylcob(III)alamin + GMP + H(+) [RHEA:16049]

Not placed at a step:
Other members. Genes: cobD (FNT36_04370, A0A558C3E8), cobQ (FNT36_04360, A0A558C5B1)
